AMP biosynthesis via salvage pathway in Dichotomicrobium thermohalophilum

Class: Purine metabolism. Proteins placed by automatic annotation (unreviewed entries).

Sub-pathway: AMP from ADP
Step 1 of 1: adenylate kinase (EC 2.7.4.3). Genes: adk (BXY53_1636, A0A397Q4X2)
  AMP + ATP = 2 ADP [RHEA:12973]
